Organism: Carpinus fangiana
Source: MapMan bin assignment (PLAZA 5.0)

FCP families (16):
Cfa000412, Cfa001014, Cfa001315, Cfa005485, Cfa007680, Cfa009433, Cfa016521, Cfa016522, Cfa016523, Cfa017201, Cfa017219, Cfa017220, Cfa019352, Cfa019391, Cfa020209, Cfa024917

Subgroup 2 (1):
Cfa012416

MapMan bin: Protein modification > phosphorylation > protein aspartate phosphatase superfamily
Identifier: 18.4.26
Parent bin: Protein modification > phosphorylation
Child terms with annotated genes: Protein modification > phosphorylation > protein aspartate phosphatase superfamily > FCP phosphatase families (16); Protein modification > phosphorylation > protein aspartate phosphatase superfamily > phosphatase (EYA) (1)
